A KEGG organism pathway
Organism: Flagellimonas sp. CMM7 (Prokaryotes > Bacteria > Bacteroidota > Flagellimonas)
Derived from the reference map by orthology, which does not show that the pathway is active here.

Reaction sequence 1 (genes listed for only part of it)
1) Chorismate <=> Isochorismate (R01717, EC 5.4.4.2). Catalysed by isochorismate synthase: LV704_19275.
2) Isochorismate => 2-Succinyl-5-enolpyruvyl-6-hydroxy-3-cyclohexene-1-carboxylate. Isochorismate + 2-Oxoglutarate <=> 2-Succinyl-5-enolpyruvyl-6-hydroxy-3-cyclohexene-1-carboxylate + CO2 (R08165, EC 2.2.1.9). Catalysed by 2-succinyl-5-enolpyruvyl-6-hydroxy-3-cyclohexene-1-carboxylate synthase: menD (LV704_19270).
3) 2-Succinyl-5-enolpyruvyl-6-hydroxy-3-cyclohexene-1-carboxylate => (1R,6R)-6-Hydroxy-2-succinylcyclohexa-2,4-diene-1-carboxylate. Reaction R08166. No gene is listed for this step.
4) (1R,6R)-6-Hydroxy-2-succinylcyclohexa-2,4-diene-1-carboxylate => 2-Succinylbenzoate. 2-Succinylbenzoate + H2O <=> (1R,6R)-6-Hydroxy-2-succinylcyclohexa-2,4-diene-1-carboxylate (R04031, EC 4.2.1.113). Catalysed by o-succinylbenzoate synthase: LV704_19235.
5) 2-Succinylbenzoate => 2-Succinylbenzoyl-CoA. ATP + 2-Succinylbenzoate + CoA <=> AMP + Diphosphate + 2-Succinylbenzoyl-CoA (R04030, EC 6.2.1.26). Catalysed by o-succinylbenzoate---CoA ligase: LV704_19225.
6) 2-Succinylbenzoyl-CoA <=> 1,4-Dihydroxy-2-naphthoyl-CoA. 2-Succinylbenzoyl-CoA <=> 1,4-Dihydroxy-2-naphthoyl-CoA + H2O (R07263, EC 4.1.3.36). Catalysed by naphthoate synthase: LV704_18405.
7) 1,4-Dihydroxy-2-naphthoyl-CoA => 1,4-Dihydroxy-2-naphthoate. 1,4-Dihydroxy-2-naphthoyl-CoA + H2O <=> 1,4-Dihydroxy-2-naphthoate + CoA (R07262, EC 3.1.2.28). Catalysed by 1,4-dihydroxy-2-naphthoyl-CoA hydrolase: LV704_19280.
8) 1,4-Dihydroxy-2-naphthoate + all-trans-Polyprenyl diphosphate => Demethylmenaquinol. all-trans-Polyprenyl diphosphate + 1,4-Dihydroxy-2-naphthoate <=> Demethylmenaquinol + Diphosphate + CO2 (R10757, EC 2.5.1.74). Catalysed by 1,4-dihydroxy-2-naphthoate polyprenyltransferase: menA (LV704_19250).
9) Demethylmenaquinol => Menaquinol. Demethylmenaquinol + S-Adenosyl-L-methionine <=> Menaquinol + S-Adenosyl-L-homocysteine (R09736, EC 2.1.1.163). Catalysed by demethylmenaquinone methyltransferase / 2-methoxy-6-polyprenyl-1,4-benzoquinol methylase: ubiE (LV704_03735).

Further reactions
* 2-Methoxy-6-all-trans-polyprenyl-1,4-benzoquinol => 5-Methoxy-2-methyl-3-(all-trans-polyprenyl)benzene-1,4-diol. S-Adenosyl-L-methionine + 2-Methoxy-6-all-trans-polyprenyl-1,4-benzoquinol <=> S-Adenosyl-L-homocysteine + 5-Methoxy-2-methyl-3-(all-trans-polyprenyl)benzene-1,4-diol (R09737, EC 2.1.1.201). Catalysed by demethylmenaquinone methyltransferase / 2-methoxy-6-polyprenyl-1,4-benzoquinol methylase: ubiE.
* 3-(4-Hydroxyphenyl)pyruvate => Homogentisate. 3-(4-Hydroxyphenyl)pyruvate + Oxygen <=> Homogentisate + CO2 (R02521, EC 1.13.11.27). Catalysed by 4-hydroxyphenylpyruvate dioxygenase: hppD (LV704_05100).
* 2-Polyprenyl-6-methoxy-1,4-benzoquinone + S-Adenosyl-L-methionine <=> 2-Polyprenyl-3-methyl-6-methoxy-1,4-benzoquinone + S-Adenosyl-L-homocysteine (R08774). Catalysed by demethylmenaquinone methyltransferase / 2-methoxy-6-polyprenyl-1,4-benzoquinol methylase: ubiE.

This pathway is Ubiquinone and other terpenoid-quinone biosynthesis - Flagellimonas sp. CMM7.
KEGG pathway flb00130
Class: Metabolism > Metabolism of cofactors and vitamins
